Oxidative phosphorylation in Bunopus tuberculatus

Class: Energy metabolism. Proteins placed by automatic annotation (unreviewed entries).

Member: cytochrome-c oxidase (EC 7.1.1.9). Genes: COI (A0A2I4LPV3)
  4 Fe(II)-[cytochrome c] + O2 + 8 H(+)(in) = 4 Fe(III)-[cytochrome c] + 2 H2O + 4 H(+)(out) [RHEA:11436]
